# ZML2 targets

Organism: Arabidopsis thaliana
Source: PlantRegMap

Targets with a motif in open or footprinted chromatin (785):
AT3G63360, AT3G12910, AT3G45050, PSY1R, AT4G25940, AT2G22088, BZIP24, AT3G62422, AT5G49690, MDH, AT5G03220, AT3G01520, AT5G53340, ATAF1, SPL12, OFP2, SPT16, S6K2, AT1G72220, SYP41, AT5G49680, TMKL1, AT5G60930, AT2G47660, AT1G53400,
CIP8, AT5G15190, WRKY14, AT5G64830, AT2G38250, AT2G41945, AT5G22320, AT1G73760, AT4G39361, AT5G40190, AT2G31040, AT5G22070, AT4G25400, SKIP4, PUP12, CRT1a, MEE14, AT5G04440, GDC1, UCNL, AT4G20700, AT2G32200, AT3G51990, AT5G49700, AT3G57450,
AT2G37110, MRL1, AT4G38950, IQD28, AT2G21390, ACA1, AT5G27390, AT1G20210, WRI1, AT1G12760, BGAL16, AT1G22882, MAKR1, AT3G46690, AT3G13780, AT2G03690, STR18, AT1G15920, AT4G32240, TPPI, AT5G62580, CHX9, UKL4, AT2G38840, AT5G01595,
AT5G17250, NIP1;2, AT4G25290, AE7, AT1G24320, AT1G06790, AT3G22770, AT2G41670, AT4G39900, GAPCP-1, UBQ1, STOP1, WEB1, ATPQ, DEG9, AT2G37580, ETFBETA, TDT, ARFB1C, AT3G05230, THO2, PMP, AT3G26630, AT1G17285, AT1G01448,
AT1G03290, AT4G25680, AT4G21880, AT5G01650, AT3G07570, LIN2, ENGase85A, AT3G56130, AT4G28080, AT2G37510, PMS1, AT5G16375, CYP81K1, RH39, AT4G02220, ARP6, AT2G28720, ANNAT3, AT1G60080, AT2G37035, ICK1, ORC1B, AT1G71210, ERCC1, AT1G79950,
AT4G19095, AT2G04540, AT4G02530, AT3G52870, AT1G80870, AT5G37340, AT5G40660, AT5G15790, ftsh3, AT3G45310, AT5G35100, HAT3.1, AT1G27180, AT1G64710, AT2G39000, ACD11, AT1G78230, AT4G35110, AT2G31271, AT4G31115, AT5G51780, PTAC3, IQD30, AT3G50850, AT4G35910,
ESL1, AT1G09320, AT3G51980, AT1G61100, AT5G50370, AT1G48560, AT4G02410, AT1G05400, AT3G61340, AT5G54865, AT4G34540, EMB1923, AT1G05870, AT2G01870, AT3G16210, AT5G48800, AT4G35140, RCAR1, APE2, HCF152, PFD6, AT3G09410, AT2G45590, UGT76C2, AT1G61480,
AT3G60960, AT3G11130, AT2G30105, AT5G56975, AT3G16280, GAMMA-H2AX, NDR1, PLDDELTA, AT3G13700, HAI1, RPT2b, LRP1, GTL1, AT2G42130, SAG20, AT1G10890, AT4G19220, ALB3, OHP, AT2G42780, AT1G04770, AT3G06180, FLA16, AT1G48980, RPS17,
AT1G80620, SCD1, AT1G07119, EMB1674, AT2G22080, VAL3, AT2G04080, AT3G25580, AT3G13500, AT4G38280, AT3G17160, AT3G61810, AT1G74940, AT1G03270, SNM1, AT5G11720, AT3G25400, ELO3, RMA3, AT3G45040, AT1G63100, UNE18, AT4G01870, AT1G65010, MEE4,
AT2G45340, AT4G13840, CGL1, AT1G48570, PHT4;5, AT5G52901, RPL12-C, VPS28-2, AT3G05910, AT3G28620, AT4G22240, AT2G37195, MUR3, UBC5, AT5G46390, NEK6, RH1, FC1, PCB2, AT5G05985, AT1G48550, AXR3, AT2G14520, AT3G60750, AT1G75400,
AT3G27590, NF-YC4, ABCI17, AT2G17525, AT5G54165, AT5G18230, AT4G17660, AT1G16650, AT3G45190, AT4G20690, SGA2, RAN1, ILR1, DCI1, EMB3137, AT1G65070, B70, AT5G55830, AT2G22530, AT1G68552, EXO70H1, AT5G27890, AT2G44730, AT2G40802, ELF4-L1,
VND7, AT4G30170, AT2G44255, PRPL35, AT1G77800, AT5G07380, CPN60B, CESA2, PK1, ABCF1, NDA2, AT5G42110, ASG1, ECT4, AtCDC48C, AT5G57610, AT5G59140, AT5G49560, MYBL2, AT2G27310, ERD3, AT1G22850, AT1G08592, AT1G07485, TAG1,
AT5G07860, ALIS1, AT4G29750, AT3G01160, WRKY51, AT5G27410, AT2G27750, AT1G22950, eEF-1Bb1, AT5G01880, AT5G19090, UVH1, AT5G12120, AT4G13180, AT5G45580, AT5G53500, AT5G57700, TUB1, AT5G18420, AT1G08590, EX1, AT3G58640, AT3G11110, AT1G31410, AT5G41992,
AT2G27180, TIF3B1, BPM6, AT1G80360, AT1G11640, EMB2719, AT1G80440, AT2G39980, AT4G37180, LNG1, AT4G00585, ARO4, CIB1, RABB1C, AT3G49640, AT4G15520, AT4G36860, AT3G45830, AT3G13930, AT5G50170, AT1G05805, AT1G49290, AT5G61510, AHL22, AT2G40095,
PPR336, PPR2, AT2G28320, RBL6, FQR1, AT4G02660, AT3G24480, IBR3, AFP2, QUL2, AT4G14226, RTFL12, AT1G62790, AT5G51440, AT2G05120, AT4G17180, PSB27, ABCB25, DGK4, WRKY7, DI19, BAK1, AT1G11630, CLE14, AT1G25510,
AT3G49080, AT1G74800, AT1G44080, AT2G33840, NdhN, PABN1, OTP82, LCV1, AT1G11540, AT1G19860, ACT12, AT3G08960, AT2G19750, IPT2, AT4G34920, EGY3, HSFA8, P1R3, AT4G37190, AT5G01881, AT1G24330, MIR169g, TFIIS, AT3G51510, ANL2,
SUT4, UGD2, SESA1, ASP5, AT4G02465, NAC088, AT5G60030, ENODL7, AT3G58060, PGDH, AT1G21065, AT1G20880, AT5G63480, AT4G02055, AT1G51080, AT1G29950, AT2G02370, bZIP52, TAF13, AT5G39785, AT4G34150, AT3G21480, PLL4, AT4G34840, AT4G01865,
WNK8, SPL3, AT4G26555, AT5G60940, AT5G03452, GTB1, AT4G12640, RGF6, RKP, AT4G37530, AT2G27660, PAE2, AT1G28260, AT3G13650, AT1G12530, bHLH11, AT2G20605, AT4G00290, AT1G62370, AT3G54000, AVP1, XTH30, AT1G64020, UCN, TRFL5,
EYE, ASAT1, AT5G60800, AT5G24610, AT5G49760, FHY1, emb2411, NPC2, ROC5, AT5G03450, AT1G05840, PSAN, AT2G28200, AT1G76460, ATH13, PHT4;6, AT3G17780, AMY3, AT4G15563, AT1G69300, FEI1, AT5G33280, SK41, SAR1B, KLCR2,
GAUT4, AT4G39420, APG7, AT1G53770, AT1G73380, AT4G18080, SQE6, AT3G43520, AT4G00940, AT1G66190, AT1G11915, AT1G56720, AT2G20650, AT3G19895, AT3G18779, TSO1, PHR1, AT4G08330, AT5G45690, UBC9, OZF2, AT5G10605, AT3G05070, AT2G25520, AT3G22670,
CLPX, AT2G42770, AT4G29950, CYP81D3, AT1G27700, AT2G20030, AT2G23890, AT2G30700, LRX3, AT3G49310, UBC35, AT5G20660, emb2004, AT5G41800, RD21A, AT4G38060, emb1796, PERK15, WRKY2, GRP23, CPSUFE, AT5G47180, AT4G30060, MKK9, STP7,
MAKR6, AT3G51180, PPa2, AT4G27120, FLA1, GLIP4, AT1G29951, COPT5, AT4G38490, AT1G12850, SHM7, AT2G40120, ATXRCC1, AT5G06980, AT5G41330, HDA15, AT1G08845, AT3G13670, TZP, AT4G33080, ENGase85B, RTV1, LPA19, AT5G03660, SK5,
PAP17, AT1G78040, LWD2, PHT2;1, MOS1, AT1G66080, ZPR1, ATG2, AT1G63840, AT3G61755, LBD29, AT1G24440, AT3G12650, AT3G61310, DWA3, AT2G36500, AT5G52190, AT2G42910, AT4G28200, EER5, AT3G02860, AT5G62060, AT5G14500, AT1G50450, AT3G05060,
AT3G53560, AT1G12180, UBP23, SRG3, AT5G05210, AT1G07990, AT4G00590, NAC050, AT2G40820, AT5G25240, OTP86, AT5G58412, AT1G56290, AT1G77880, AT5G17010, AT2G38830, AT3G01170, AT1G71950, AT1G48580, OLI2, AT1G29240, SP1L4, ALE2, AT2G44735, AT4G36050,
AT5G57655, MIR848, AT3G13061, AT1G70200, AT5G02220, AT1G34380, AT3G48810, AT3G16160, AT4G22840, ECB2, GTE7, EULS3, AT5G03230, MIR165a, AT5G47090, GTF2H2, UGE1, AT3G07460, AT3G48800, AT2G39170, ASHH4, NDB2, SOT16, RD21B, RDM1,
AT2G36916, AT1G75800, AT1G75295, AT4G32350, RPL18AA, AT2G34380, LCL1, AT4G02940, AT1G51645, ARF17, GGH3, AT2G41950, OXA1, WLIM1, SMU1, AT5G20500, KICP-02, AT4G01570, AT1G29952, AT5G18661, WRKY19, AT5G60170, AT3G49100, AT3G10815, AT5G65445,
GC2, AT1G65907, AT4G37020, AT2G44525, AT2G37670, AT5G47620, AT5G67390, UBP17, AT4G03540, RBL3, EMS1, AT3G02290, AT3G03341, AT5G43540, MVD1, AT1G54700, AT2G37190, EMB2768, PRAF1, AT2G37150, AT5G01850, AT2G38500, JAL34, AT1G06120, AT5G06220,
AT3G24150, AT1G76878, PP2-B10, AT1G17330, ATG8E, PRA1.A2, U2B'', AT1G33260, AT1G32410, AT2G15440, AT5G27400, AT1G64650, CRY3, POLD2, AT5G53830, AT3G61550, DHAR1, PUP10, AT2G40460, pde194, ATE2F2, AT1G47970, PRA1.F4, AT3G09430, AT5G63100,
AT3G07470, AT4G08280, AT4G14272, ASP3, DYL1, AT5G06410, PERK12, MYB12, AT4G22580, XXT4, BAM1, AT2G22880, AT3G22100, AT5G61450, GME, AT3G09480, EMB1687, EOL2, DFC, AT3G01513, CRF10, AT1G14340, AT5G28500, AT1G13940, RIN13,
AT1G48770, FBA6, MORF3, AT3G61800, AT1G63950, AT2G16380, VPS35B, AT4G02210, OTLD1, AT5G06560, LPAT5, AT1G62520, cpHsc70-2, AT2G37160, AT5G44569, HA9, WIP1, GATL6, AT1G30590, AT5G05200, AT3G14920, GLYR2, AT2G19160, AT2G44600, AT4G10925,
AGP17, BPM2, ABCD1, ACA.l, AT5G18850, AAE5, AT1G69550, WRKY11, AT4G12010, AT1G77420, GLU1, AT5G24830, AT5G52530, ARA12, AT3G25700, RPS6, AT5G38320, AT1G61350, AT1G08950, AT2G34355, AT4G11120, RALFL31, AT4G23510, GLTP3, AT1G71865,
FLA14, BZIP53, RBP45B, AT2G44360, AT1G08530, ROPGEF1, AT4G27680, CPISCA, ERS2, EMB2744

Transcription factor gene: AT1G51600
